Pathway: Phenylalanine, tyrosine and tryptophan biosynthesis - Chlamydia abortus AB7
KEGG pathway cabo00400
Organism: Chlamydia abortus AB7 (Prokaryotes > Bacteria > Chlamydiota > Chlamydia)
Genes are placed on KEGG's reference pathway by orthology. The organism may not use every step.
Class: Metabolism > Amino acid metabolism

Shikimate pathway, phosphoenolpyruvate + erythrose-4P => chorismate (module M00022, partly present)
1) Phosphoenolpyruvate + D-Erythrose 4-phosphate => 2-Dehydro-3-deoxy-D-arabino-heptonate 7-phosphate. Reaction R01826. No gene is listed for this step.
2) 2-Dehydro-3-deoxy-D-arabino-heptonate 7-phosphate => 3-Dehydroquinate. 2-Dehydro-3-deoxy-D-arabino-heptonate 7-phosphate <=> 3-Dehydroquinate + Orthophosphate (R03083, EC 4.2.3.4). Catalysed by 3-dehydroquinate synthase: aroB (AB7_7701).
3) 3-Dehydroquinate <=> 3-Dehydroshikimate. 3-Dehydroquinate <=> 3-Dehydroshikimate + H2O (R03084, EC 4.2.1.10). Catalysed by 3-dehydroquinate dehydratase / shikimate dehydrogenase: aroE (AB7_7711).
4) 3-Dehydroshikimate <=> Shikimate. Shikimate + NADP+ <=> 3-Dehydroshikimate + NADPH + H+ (R02413, EC 1.1.1.25). Catalysed by 3-dehydroquinate dehydratase / shikimate dehydrogenase: aroE.
5) Shikimate => Shikimate 3-phosphate. ATP + Shikimate <=> ADP + Shikimate 3-phosphate (R02412, EC 2.7.1.71). Catalysed by shikimate kinase: aroM (AB7_7681).
6) Shikimate 3-phosphate <=> 5-O-(1-Carboxyvinyl)-3-phosphoshikimate. Phosphoenolpyruvate + Shikimate 3-phosphate <=> Orthophosphate + 5-O-(1-Carboxyvinyl)-3-phosphoshikimate (R03460, EC 2.5.1.19). Catalysed by 3-phosphoshikimate 1-carboxyvinyltransferase: aroA (AB7_7671).
7) 5-O-(1-Carboxyvinyl)-3-phosphoshikimate => Chorismate. 5-O-(1-Carboxyvinyl)-3-phosphoshikimate <=> Chorismate + Orthophosphate (R01714, EC 4.2.3.5). Catalysed by chorismate synthase: aroC (AB7_7691).

Further reactions
* Phenylpyruvate <=> L-Phenylalanine. L-Phenylalanine + 2-Oxoglutarate <=> Phenylpyruvate + L-Glutamate (R00694, EC 2.6.1.1). Catalysed by aspartate aminotransferase: AB7_0051.
* 3-(4-Hydroxyphenyl)pyruvate <=> L-Tyrosine. L-Tyrosine + 2-Oxoglutarate <=> 3-(4-Hydroxyphenyl)pyruvate + L-Glutamate (R00734, EC 2.6.1.1). Catalysed by aspartate aminotransferase: AB7_0051.
